Organism: Shinella granuli. Proteins placed by automatic annotation (unreviewed entries).

Sub-pathway: betaine aldehyde from choline (cytochrome c reductase route)
Step 1 of 1: choline dehydrogenase (EC 1.1.99.1). Genes: EV665_13020 (A0A4V2RG51)
  choline + A = betaine aldehyde + AH2 [RHEA:17433]

Sub-pathway: betaine from betaine aldehyde
Step 1 of 1: betaine-aldehyde dehydrogenase (EC 1.2.1.8). Genes: betB (EV665_10228, A0A4R2D7F7)
  betaine aldehyde + NAD(+) + H2O = glycine betaine + NADH + 2 H(+) [RHEA:15305]
Step 1 of 1: betaine-aldehyde dehydrogenase (EC 1.2.1.8); choline dehydrogenase (EC 1.1.99.1). Genes: betA (EV665_10227, A0A4R2CZT3)
  betaine aldehyde + NAD(+) + H2O = glycine betaine + NADH + 2 H(+) [RHEA:15305]
  choline + A = betaine aldehyde + AH2 [RHEA:17433]

Not placed at a step:
Other members. Genes: betI (EV665_10230, A0A4R2D1C3)

Pathway: betaine biosynthesis via choline pathway (amine and polyamine biosynthesis) in Shinella granuli.
